Thiamine diphosphate biosynthesis in Trichococcus shcherbakoviae subsp. psychrophilus

Class: Cofactor biosynthesis. Proteins placed by automatic annotation (unreviewed entries).

Sub-pathway: 4-methyl-5-(2-phosphoethyl)-thiazole from 5-(2-hydroxyethyl)-4-methylthiazole
Step 1 of 1: hydroxyethylthiazole kinase (EC 2.7.1.50). Genes: thiM (FHK04_11850, A0A5C5E5S1)
  5-(2-hydroxyethyl)-4-methylthiazole + ATP = 4-methyl-5-(2-phosphooxyethyl)-thiazole + ADP + H(+) [RHEA:24212]

Sub-pathway: thiamine phosphate from 4-amino-2-methyl-5-diphosphomethylpyrimidine and 4-methyl-5-(2-phosphoethyl)-thiazole
Step 1 of 1: thiamine phosphate synthase (EC 2.5.1.3). Genes: thiE (FHK04_11845, A0A5C5E4R8)
  2-[(2R,5Z)-2-carboxy-4-methylthiazol-5(2H)-ylidene]ethyl phosphate + 4-amino-2-methyl-5-(diphosphooxymethyl)pyrimidine + 2 H(+) = thiamine phosphate + CO2 + diphosphate [RHEA:47844]
  4-methyl-5-(2-phosphooxyethyl)-thiazole + 4-amino-2-methyl-5-(diphosphooxymethyl)pyrimidine + H(+) = thiamine phosphate + diphosphate [RHEA:22328]
  2-(2-carboxy-4-methylthiazol-5-yl)ethyl phosphate + 4-amino-2-methyl-5-(diphosphooxymethyl)pyrimidine + 2 H(+) = thiamine phosphate + CO2 + diphosphate [RHEA:47848]

Not placed at a step:
Member: tRNA uracil 4-sulfurtransferase (EC 2.8.1.4). Genes: thiI (FHK04_07605, A0A5C5EB19)
  [ThiI sulfur-carrier protein]-S-sulfanyl-L-cysteine + a uridine in tRNA + 2 reduced [2Fe-2S]-[ferredoxin] + ATP + H(+) = [ThiI sulfur-carrier protein]-L-cysteine + a 4-thiouridine in tRNA + 2 oxidized [2Fe-2S]-[ferredoxin] + AMP + diphosphate [RHEA:24176]
  [ThiS sulfur-carrier protein]-C-terminal Gly-Gly-AMP + S-sulfanyl-L-cysteinyl-[cysteine desulfurase] + AH2 = [ThiS sulfur-carrier protein]-C-terminal-Gly-aminoethanethioate + L-cysteinyl-[cysteine desulfurase] + A + AMP + 2 H(+) [RHEA:43340]
Member: aminopyrimidine aminohydrolase (EC 3.5.99.2). Genes: tenA (FHK04_08490, A0A5C5E446)
  4-amino-5-aminomethyl-2-methylpyrimidine + H2O = 4-amino-5-hydroxymethyl-2-methylpyrimidine + NH4(+) [RHEA:31799]
  thiamine + H2O = 5-(2-hydroxyethyl)-4-methylthiazole + 4-amino-5-hydroxymethyl-2-methylpyrimidine + H(+) [RHEA:17509]
